MapMan bin: Multi-process regulation > ppGpp (hyperphosphorylated guanylate) signalling > bifunctional ppGpp synthetase and hydrolase (RSH)
Species: Schrenkiella parvula
Database: MapMan bin assignment (PLAZA 5.0)
Identifier: 27.13.2
Parent bin: Multi-process regulation > ppGpp (hyperphosphorylated guanylate) signalling

Genes assigned to this bin (2):
- Sp3g12290
- Sp1g40580
